Organism: Rattus norvegicus (translated from human by orthology)

Regulation collected from pathway and interaction resources:
Binding partners, no direction known: A0A8I5Y1A4 [HPRD, SPIKE; PMID 6251869, 16713569]; Cycs [HPRD, SPIKE; PMID 6251869, 16713569]; Cycsl2 [HPRD, SPIKE; PMID 6251869, 16713569]; Rtn4 [HPRD, SPIKE; PMID 12067236, 16189514]; Trim63 [HINT, Lit-BM-17, SPIKE; PMID 15967462, 18157088]; Uqcrc2 [HINT, HPRD, IntAct, SPIKE; PMID 11073949, 17353931, 28844695, 33961781, 17145710]

Target: Uqcrc1
Identifier: Q68FY0
Protein name: Cytochrome b-c1 complex subunit 1, mitochondrial